# Cell cycle organisation > organelle division > plastid division > FtsZ ring placement > assembly regulator (ARC6)

Organism: Trochodendron aralioides
Source: MapMan bin assignment (PLAZA 5.0)

Genes assigned to this bin (1):
- TAR625G0278

Identifier: 13.6.1.2.5
Parent bin: Cell cycle organisation > organelle division > plastid division > FtsZ ring placement
